# RNA processing > RNA surveillance > exosome complex > EXO9 core complex > component RRP42

Organism: Elaeis guineensis
Source: MapMan bin assignment (PLAZA 5.0)

Genes assigned to this bin (1):
- p5.00_sc00537_p0001

Identifier: 16.4.1.1.3
Parent bin: RNA processing > RNA surveillance > exosome complex > EXO9 core complex
